AGORA2 Bacillus velezensis L H15: Glutathione metabolism
Organism: Bacillus velezensis L H15
4 reactions and 6 genes.

1. (5-Glutamyl)-peptide:amino-acid 5-glutamyltransferase, EC 2.3.2.2
   L-3-Cyanoalanine + L-glutamate + H+ ⇌ gamma-Glutamyl-beta-cyanoalanine + H2O  (cytosol)
   Genes: Bacillus_velezensis_L_H15__.RAST.CDS.3438 or Bacillus_velezensis_L_H15__.RAST.CDS.1925

2. (5-Glutamyl)-peptide:amino-acid 5-glutamyltransferase, EC 2.3.2.2
   L-3-Cyanoalanine + L-glutamate + 2 H+ → gamma-Glutamyl-3-aminopropiononitrile + CO2 + H2O  (cytosol)
   Genes: Bacillus_velezensis_L_H15__.RAST.CDS.3438 or Bacillus_velezensis_L_H15__.RAST.CDS.1925

3. Alanyl Aminopeptidase (Cys-Gly), EC 3.4.11.1, 3.4.11.2, 3.4.11.23, 3.4.13.-, 3.4.13.18
   L-cysteinylglycine + H2O → L-cysteine + Glycine  (cytosol)
   Genes: (Bacillus_velezensis_L_H15__.RAST.CDS.135 or Bacillus_velezensis_L_H15__.RAST.CDS.725) or Bacillus_velezensis_L_H15__.RAST.CDS.3002 or Bacillus_velezensis_L_H15__.RAST.CDS.2378

4. Gamma-glutamyltransferase, EC 2.3.2.2
   L-cysteinylglycine + L-glutamate → Reduced glutathione + H2O  (cytosol)
   Genes: Bacillus_velezensis_L_H15__.RAST.CDS.1925 or Bacillus_velezensis_L_H15__.RAST.CDS.3438